# TNF signaling pathway - Trachypithecus francoisi (Francois's langur)
KEGG pathway tfn04668
Organism: Trachypithecus francoisi (Francois's langur) (Eukaryotes > Animals > Mammals > Primates)
Projected from a reference pathway through KEGG orthologs, so not all of it need apply to this organism.
Class: Environmental Information Processing > Signal transduction

Tumor necrosis factor (TNF), as a critical cytokine, can induce a wide range of intracellular signal pathways including apoptosis and cell survival as well as inflammation and immunity. Activated TNF is assembled to a homotrimer and binds to its receptors (TNFR1, TNFR2) resulting in the trimerization of TNFR1 or TNFR2. TNFR1 is expressed by nearly all cells and is the major receptor for TNF (also called TNF-alpha). In contrast, TNFR2 is expressed in limited cells such as CD4 and CD8 T lymphocytes, endothelial cells, microglia, oligodendrocytes, neuron subtypes, cardiac myocytes, thymocytes and human mesenchymal stem cells. It is the receptor for both TNF and LTA (also called TNF-beta). Upon binding of the ligand, TNFR mediates the association of some adaptor proteins such as TRADD or TRAF2, which in turn initiate recruitment of signal transducers. TNFR1 signaling induces activation of many genes, primarily controlled by two distinct pathways, NF-kappa B pathway and the MAPK cascade, or apoptosis and necroptosis. TNFR2 signaling activates NF-kappa B pathway including PI3K-dependent NF-kappa B pathway and JNK pathway leading to survival.

Interactions and regulation (reference wiring, genes placed by orthology)
Key: -> activation, -| inhibition, => induced expression, =| repressed expression, --- binding, -+- dissociation, ..> indirect effect, -/- lost interaction, ... state change.
TNF -> TNFRSF1A
TNFRSF1A -> TRADD
TNFRSF1A -+- BAG4
TRAF2/TRAF5 -> MAP3K7; MAP3K14; BIRC3/BIRC2
BIRC3/BIRC2 ubiquitinates RIPK1
RIPK1 -> IKBKG
MAP3K7 phosphorylates MAP2K4/MAP2K7, MAP2K3/MAP2K6 and IKBKB
MAP2K3/MAP2K6 phosphorylates MAPK13 group (MAPK13, MAPK14, MAPK12, MAPK11)
MAPK13 group -> CEBPB
MAPK13 group ..> RPS6KA5/RPS6KA4
RPS6KA5/RPS6KA4 -> CREB1 group (CREB1, CREB3L2, CREB3L3, CREB3L1, CREB3, ATF2, ATF4, CREB5, ATF6B)
MAP2K4/MAP2K7 phosphorylates MAPK9/MAPK8/MAPK10
MAPK9/MAPK8/MAPK10 ..> JUN/FOS
MAPK9/MAPK8/MAPK10 -> ITCH (phosphorylation)
ITCH -| CFLAR
CFLAR -| CASP8/CASP10
CASP8/CASP10 -> CASP7; CASP3/117075139 [CASP3]/117083313 [CASP3]
IKBKB phosphorylates NFKBIA
NFKBIA -+- RELA/NFKB1
RELA/NFKB1 => CFLAR
MAP3K14 phosphorylates CHUK
MAP3K5 -> MAP2K4/MAP2K7
MAP3K8 -> MAP2K4/MAP2K7
MAP3K8 phosphorylates MAP2K1
MAP2K1 phosphorylates MAPK3/MAPK1
MAPK3/MAPK1 ..> RPS6KA5/RPS6KA4
ADAM17 --- RHBDF2/RHBDF1
RHBDF2/RHBDF1 --- FRMD8
RIPK1 --- RIPK3
RIPK3 phosphorylates MLKL
MLKL -> PGAM5
RIPK1 -> FADD (phosphorylation)
FADD -> CASP8/CASP10
PGAM5 -> DNM1L (dephosphorylation)
TNF/LTA -> TNFRSF1B
TNFRSF1B -> TRAF2; DAB2IP
TNFRSF1B -> IRF1 (indirect effect)
TRAF2 -> PIK3CA group (PIK3CA, PIK3CB, PIK3CD, PIK3R1, PIK3R2, PIK3R3); MAP3K14; BIRC3/BIRC2
MAP3K14 phosphorylates IKBKG/IKBKB/CHUK
IKBKG/IKBKB/CHUK phosphorylates NFKBIA
PIK3CA group ..> AKT1/AKT3/AKT2 (phosphorylation)
BIRC3/BIRC2 -> RIPK1
RIPK1 -> MAP2K3
MAP2K3 phosphorylates MAPK13 group
DAB2IP ..> MAPK9/MAPK8/MAPK10
MAPK9/MAPK8/MAPK10 phosphorylates JUN
IRF1 => IFNB1

Genes
IL1B (117062188): interleukin-1 beta [K04519]
IL18R1 (117062280): interleukin-18 receptor 1 isoform X1 [K05173]
ADAM17 (117062750): disintegrin and metalloproteinase domain-containing protein 17 isoform X1 [K06059; EC 3.4.24.86]
CSF2 (117064605): granulocyte-macrophage colony-stimulating factor [K05427]
PIK3R1 (117065206): phosphatidylinositol 3-kinase regulatory subunit alpha isoform X1 [K02649]
MAPK9 (117065429): mitogen-activated protein kinase 9 isoform X1 [K04440; EC 2.7.11.24]
IRF1 (117065892): interferon regulatory factor 1 [K09444]
MAP2K6 (117066601): dual specificity mitogen-activated protein kinase kinase 6 isoform X1 [K04433; EC 2.7.12.2]
CASP7 (117066706): caspase-7 isoform X1 [K04397; EC 3.4.22.60]
RHBDF2 (117066723): inactive rhomboid protein 2 [K27588]
SOCS3 (117066771): suppressor of cytokine signaling 3 [K04696]
MAP3K14 (117066854): mitogen-activated protein kinase kinase kinase 14 [K04466; EC 2.7.11.25]
CCL5 (117067484): C-C motif chemokine 5 [K12499]
CCL2 (117067528): C-C motif chemokine 2 [K14624]
MAP2K4 (117067678): dual specificity mitogen-activated protein kinase kinase 4 isoform X1 [K04430; EC 2.7.12.2]
JAG1 (117068459): protein jagged-1 [K06052]
CHUK (117068535): inhibitor of nuclear factor kappa-B kinase subunit alpha isoform X1 [K04467; EC 2.7.11.10]
ITCH (117068672): E3 ubiquitin-protein ligase Itchy homolog isoform X1 [K05632; EC 2.3.2.26]
MMP9 (117068860): matrix metalloproteinase-9 [K01403; EC 3.4.24.35]
CEBPB (117068913): CCAAT/enhancer-binding protein beta [K10048]
FOS (117069314): proto-oncogene c-Fos [K04379]
NFKBIA (117069810): NF-kappa-B inhibitor alpha [K04734]
RIPK3 (117069903): receptor-interacting serine/threonine-protein kinase 3 isoform X1 [K08847; EC 2.7.11.1]
MMP14 (117069995): matrix metalloproteinase-14 [K07763; EC 3.4.24.80]
MAP2K1 (117070473): dual specificity mitogen-activated protein kinase kinase 1 [K04368; EC 2.7.12.2]
AKT1 (117071286): RAC-alpha serine/threonine-protein kinase [K04456; EC 2.7.11.1]
TRAF3 (117071333): TNF receptor-associated factor 3 isoform X1 [K03174]
RPS6KA5 (117071546): ribosomal protein S6 kinase alpha-5 isoform X1 [K04445; EC 2.7.11.1]
IL6 (117072793): interleukin-6 isoform X1 [K05405]
CREB5 (117072944): cyclic AMP-responsive element-binding protein 5 isoform X1 [K09047]
CREB3L2 (117073578): cyclic AMP-responsive element-binding protein 3-like protein 2 [K09048]
TRAF5 (117074021): TNF receptor-associated factor 5 [K09849]
MAP2K7 (117074239): dual specificity mitogen-activated protein kinase kinase 7 isoform X1 [K04431; EC 2.7.12.2]
CSF1 (117074284): macrophage colony-stimulating factor 1 isoform X1 [K05453]
PTGS2 (117074573): prostaglandin G/H synthase 2 [K11987; EC 1.14.99.1]
VCAM1 (117074975): vascular cell adhesion protein 1 [K06527]
PIK3R2 (117075022): phosphatidylinositol 3-kinase regulatory subunit beta [K02649]
117075139: caspase-3-like isoform X1 [K02187; EC 3.4.22.56]
CREB3L3 (117075642): cyclic AMP-responsive element-binding protein 3-like protein 3 isoform X1 [K09048]
SELE (117075872): E-selectin [K06494]
AKT3 (117076331): RAC-gamma serine/threonine-protein kinase isoform X1 [K04456; EC 2.7.11.1]
ICAM1 (117076602): intercellular adhesion molecule 1 [K06490]
JUNB (117076676): transcription factor jun-B [K09028]
TAB3 (117077212): LOW QUALITY PROTEIN: TGF-beta-activated kinase 1 and MAP3K7-binding protein 3 [K12793]
XIAP (117077500): LOW QUALITY PROTEIN: E3 ubiquitin-protein ligase XIAP [K04725; EC 2.3.2.27]
VEGFD (117077572): vascular endothelial growth factor D [K05449]
IKBKG (117078341): LOW QUALITY PROTEIN: NF-kappa-B essential modulator [K07210]
CREB3L1 (117079895): cyclic AMP-responsive element-binding protein 3-like protein 1 [K09048]
FADD (117079989): FAS-associated death domain protein [K02373]
BIRC3 (117080066): baculoviral IAP repeat-containing protein 3 isoform X1 [K16060]
BIRC2 (117080067): baculoviral IAP repeat-containing protein 2 isoform X1 [K16060]
RPS6KA4 (117080601): ribosomal protein S6 kinase alpha-4 isoform X1 [K16510; EC 2.7.11.1]
MMP3 (117081262): stromelysin-1 [K01394; EC 3.4.24.17]
RELA (117081405): transcription factor p65 [K04735]
FRMD8 (117081418): FERM domain-containing protein 8 [K23972]
MAP3K8 (117082018): LOW QUALITY PROTEIN: mitogen-activated protein kinase kinase kinase 8 [K04415; EC 2.7.11.25]
MAPK8 (117082864): mitogen-activated protein kinase 8 isoform X1 [K04440; EC 2.7.11.24]
117083313: caspase-3-like isoform X1 [K02187; EC 3.4.22.56]
PIK3CA (117083761): phosphatidylinositol 4,5-bisphosphate 3-kinase catalytic subunit alpha isoform isoform X1 [K00922; EC 2.7.1.153]
PIK3CB (117084122): phosphatidylinositol 4,5-bisphosphate 3-kinase catalytic subunit beta isoform [K00922; EC 2.7.1.153]
MAPK10 (117085362): mitogen-activated protein kinase 10 isoform X1 [K04440; EC 2.7.11.24]
CXCL10 (117085463): C-X-C motif chemokine 10 [K12671]
117085487: C-X-C motif chemokine 3-like [K05505]
CXCL5 (117085489): C-X-C motif chemokine 5 [K05506]
117085490: growth-regulated alpha protein-like isoform X1 [K05505]
117085495: growth-regulated alpha protein isoform X1 [K05505]
CXCL6 (117085497): C-X-C motif chemokine 6 [K05506]
NFKB1 (117085710): nuclear factor NF-kappa-B p105 subunit isoform X1 [K02580]
IL15 (117085957): interleukin-15 isoform X1 [K05433]
VEGFC (117086157): vascular endothelial growth factor C [K05449]
CASP3 (117086196): caspase-3 isoform X1 [K02187; EC 3.4.22.56]
FAS (117086221): tumor necrosis factor receptor superfamily member 6 isoform X1 [K04390]
RIPK1 (117086621): receptor-interacting serine/threonine-protein kinase 1 [K02861; EC 2.7.11.1]
EDN1 (117086734): endothelin-1 [K16366]
TNF (117086926): tumor necrosis factor isoform X1 [K03156]
LTA (117086927): lymphotoxin-alpha [K05468]
ATF6B (117086987): cyclic AMP-dependent transcription factor ATF-6 beta isoform X1 [K09049]
MAPK13 (117087120): mitogen-activated protein kinase 13 isoform X1 [K04441; EC 2.7.11.24]
MAPK14 (117087121): mitogen-activated protein kinase 14 isoform X1 [K04441; EC 2.7.11.24]
MAPK3 (117087606): mitogen-activated protein kinase 3 isoform X1 [K04371; EC 2.7.11.24]
NOD2 (117087773): nucleotide-binding oligomerization domain-containing protein 2 isoform X1 [K10165]
CYLD (117087775): ubiquitin carboxyl-terminal hydrolase CYLD isoform X1 [K08601; EC 3.4.19.12]
CX3CL1 (117087845): fractalkine [K05508]
TRADD (117087931): tumor necrosis factor receptor type 1-associated DEATH domain protein isoform X1 [K03171]
MLKL (117088046): mixed lineage kinase domain-like protein isoform X1 [K08849; EC 2.7.11.1]
PGAM5 (117089144): serine/threonine-protein phosphatase PGAM5, mitochondrial isoform X1 [K15637; EC 3.1.3.16]
MAP2K3 (117089741): dual specificity mitogen-activated protein kinase kinase 3 isoform X1 [K04432; EC 2.7.12.2]
DNM1L (117090307): dynamin-1-like protein isoform X1 [K17065; EC 3.6.5.5]
TNFRSF1A (117090649): tumor necrosis factor receptor superfamily member 1A [K03158]
BCL3 (117091368): B-cell lymphoma 3 protein [K09258]
AKT2 (117091956): RAC-beta serine/threonine-protein kinase isoform X1 [K04456; EC 2.7.11.1]
JUN (117091985): transcription factor AP-1 [K04448]
PIK3R3 (117092662): phosphatidylinositol 3-kinase regulatory subunit gamma isoform X1 [K02649]
TNFRSF1B (117093300): tumor necrosis factor receptor superfamily member 1B isoform X1 [K05141]
PIK3CD (117093348): phosphatidylinositol 4,5-bisphosphate 3-kinase catalytic subunit delta isoform isoform X1 [K00922; EC 2.7.1.153]
CCL20 (117094421): C-C motif chemokine 20 isoform X1 [K14625]
CREB1 (117094598): cyclic AMP-responsive element-binding protein 1 isoform X1 [K05870]
CASP8 (117094661): caspase-8 isoform X1 [K04398; EC 3.4.22.61]
BAG4 (117094816): BAG family molecular chaperone regulator 4 isoform X1 [K09558]
ATF2 (117094833): cyclic AMP-dependent transcription factor ATF-2 isoform X1 [K04450]
CASP10 (117095222): caspase-10 isoform X1 [K04400; EC 3.4.22.63]
CFLAR (117095224): CASP8 and FADD-like apoptosis regulator isoform X1 [K04724]
IKBKB (117095630): inhibitor of nuclear factor kappa-B kinase subunit beta isoform X1 [K07209; EC 2.7.11.10]
LIF (117096175): leukemia inhibitory factor [K05419]
MAPK12 (117096273): mitogen-activated protein kinase 12 isoform X1 [K04441; EC 2.7.11.24]
MAPK11 (117096276): mitogen-activated protein kinase 11 [K04441; EC 2.7.11.24]
ATF4 (117096463): cyclic AMP-dependent transcription factor ATF-4 [K04374]
TAB1 (117096466): TGF-beta-activated kinase 1 and MAP3K7-binding protein 1 isoform X1 [K04403]
MAPK1 (117096627): mitogen-activated protein kinase 1 [K04371; EC 2.7.11.24]
MAP3K7 (117097099): mitogen-activated protein kinase kinase kinase 7 isoform X1 [K04427; EC 2.7.11.25]
TAB2 (117097302): TGF-beta-activated kinase 1 and MAP3K7-binding protein 2 isoform X1 [K04404]
TNFAIP3 (117097467): tumor necrosis factor alpha-induced protein 3 isoform X1 [K11859; EC 3.4.19.12]
MAP3K5 (117097478): mitogen-activated protein kinase kinase kinase 5 isoform X1 [K04426; EC 2.7.11.25]
RHBDF1 (117097932): inactive rhomboid protein 1 isoform X1 [K27588]
IFNB1 (117098642): interferon beta [K05415]
DAB2IP (117098729): disabled homolog 2-interacting protein isoform X1 [K19901]
TRAF1 (117098744): TNF receptor-associated factor 1 [K03172]
CREB3 (117099006): cyclic AMP-responsive element-binding protein 3 [K09048]
TRAF2 (117099135): TNF receptor-associated factor 2 isoform X1 [K03173; EC 2.3.2.27]

Related pathways
MAPK signaling pathway; NF-kappa B signaling pathway; Ubiquitin mediated proteolysis; PI3K-Akt signaling pathway; Apoptosis
